Organism: Homo sapiens

Predicted complexes listed under this subunit:
- [this subunit], CENPV, LGALS13, LENEP [hu.MAP3]

Subunit: PLEKHO1